EMBL GEMs Legionella oakridgensis ATCC 33761 DSM 21215 ATCC 33761 DSM 21215 OR 10: Exchange and demand reactions
Organism: Legionella oakridgensis ATCC 33761 DSM 21215 ATCC 33761 DSM 21215 OR 10
116 reactions.

Boundary reactions, extracellular space, both ways: H2O; Meso-2,6-Diaminoheptanedioate; H+; L-Leucine; 3'-cmp; 3-Oxoadipate; 4-Hydroxybenzoate; Chloride; 4-Aminobutanoate; Acetoacetate; Acetaldehyde; Acetate; Phosphate; Ammonium; Aminoimidazole-riboside; D-Alanyl-D-alanine; L-Asparagine; L-Cysteine; L-Glutamine; L-Serine; L-Threonine; L-Arginine; N-Acetyl-D-glucosamine(anhydrous)N-Acetylmuramic acid; Fe3+; L-Lysine; Ornithine; Arsenite; Arsenate; Potassium; Methanol; Butyrate (n-C4:0); Benzoate; Calcium; Citrate; Magnesium; Mn2+; Co2+; Zinc; Formate; Oxalate; CO2; Coenzyme A; Core oligosaccharide lipid A; Cu2+; O2; L-Glutamate; Decanoate (n-C10:0); Dodecanoate (n-C12:0); 1-deoxy-D-xylulose; Phosphoethanolamine KDO(2)-lipid (A); D-Galacturonate; Hexadecanoate (n-C16:0); Hexadecenoate (n-C16:1); Octadecanoate (n-C18:0); Octadecenoate (n-C18:1); Tetradecanoate (n-C14:0); Ethanolamine; Ethanol; H2; Fe2+; Enterochelin; Fe-enterobactin; D-Fructose; Sn-Glycero-3-phosphoethanolamine; Reduced glutathione; D-Glucarate; D-Glucuronate; Glycerol 3-phosphate; Glycolate; Glycerol; Oxidized glutathione; Hydrogen peroxide; Guanine; Hydrogen sulfide; Protoheme; L-Histidine; 4-Hydroxyphenylacetate; Hypoxanthine; Hexanoate (n-C6:0); Isobutyrate; Indole 3 acetaldehyde; L-Isoleucine; KDO(2)-lipid IV(A); KDO(2)-lipid (A); Hepta-acylated core oligosaccharide lipid A (E. coli); Hepta-acylated KDO(2)-lipid (A); D-Mannose 1-phosphate; D-Mannose; L-Methionine; Nicotinate; Nitrite; Nitrate; Undecaprenyl diphosphate galactose-rhamnose-mannose-abequose-acetyl; Octanoate (n-C8:0); Propionate (n-C3:0); L-Prolinylglycine; Putrescine; Pyridoxamine; Pyruvate; Sulfate; L-Tyrosine; L-Valine; Spermidine; Sulfite; Sulfur; Thiamin; Trimethylamine; Trimethylamine N-oxide; Toluene; Thiosulfate; Tetradecenoate (n-C14:1); Xanthosine.
Boundary reactions, cytosol, leaves the system: 2-Octaprenyl-6-hydroxyphenol; 4-Hydroxy-benzyl alcohol; 5'-deoxyribose; Lipoate (protein bound).